AGORA2 Slackia equolifaciens DSM 24851, a genome-scale metabolic model of Slackia equolifaciens DSM 24851: subsystems with one or two reactions

1. 3-Hydroxypropionyl-CoA hydro-lyase
   3-hydroxypropanoyl-CoA(4-) <-> Water + acryloyl-CoA(4-)  (cytosol)
   Genes: Slackia_equolifaciens_DSM_24851__.RAST.CDS.1615 or Slackia_equolifaciens_DSM_24851__.RAST.CDS.1324 or Slackia_equolifaciens_DSM_24851__.RAST.CDS.801
Subsystem: Carbon fixation pathways in prokaryotes

1. L-arabinitol:NADP oxidoreductase, EC 1.1.1.21
   L-arabinitol + Nicotinamide adenine dinucleotide phosphate <-> L-arabinose + proton + Nicotinamide adenine dinucleotide phosphate - reduced  (cytosol)
   Genes: Slackia_equolifaciens_DSM_24851__.RAST.CDS.2001
Subsystem: Pentose and glucuronate interconversions

1. Alanyl Aminopeptidase (Cys-Gly), EC 3.4.11.1, 3.4.11.2, 3.4.11.23, 3.4.13.-, 3.4.13.18
   L-cysteinylglycine + Water -> L-cysteine + Glycine  (cytosol)
   Genes: (Slackia_equolifaciens_DSM_24851__.RAST.CDS.563 or Slackia_equolifaciens_DSM_24851__.RAST.CDS.2224) or Slackia_equolifaciens_DSM_24851__.RAST.CDS.50
2. Gamma-glutamyltransferase, EC 2.3.2.2
   L-cysteinylglycine + L-glutamate -> Reduced glutathione + Water  (cytosol)
Subsystem: Glutathione metabolism

1. biotin-carboxyl-carrier-protein:carbon-dioxide ligase (ADP-forming)
   Holocarboxylase (biotin covalent bound to Lys residue of apoC) + ATP + Bicarbonate -> ADP + Carboxybiotin-carboxyl-carrier protein + proton + hydrogenphosphate  (cytosol)
   Genes: unknown genes and Slackia_equolifaciens_DSM_24851__.RAST.CDS.47
Subsystem: Biotin metabolism

1. Acylamide aminohydrolase, EC 3.5.1.4
   Benzamide + Water -> benzoate + Ammonium  (cytosol)
   Genes: Slackia_equolifaciens_DSM_24851__.RAST.CDS.2307
Subsystem: Aminobenzoate degradation

1. 4-carboxymuconolactone decarboxylase, EC 4.1.1.44
   2-Carboxy-2,5-dihydro-5-oxofuran-2-acetate + proton -> 5-Oxo-4,5-dihydrofuran-2-acetate + Carbon dioxide  (cytosol)
   Genes: Slackia_equolifaciens_DSM_24851__.RAST.CDS.370 or Slackia_equolifaciens_DSM_24851__.RAST.CDS.369
Subsystem: Benzoate degradation

1. Coproporphyrinogen Oxidase (O2 Required), EC 1.3.3.3
   Coproporphyrinogen III + 2 proton + O2 -> 2 Carbon dioxide + 2 Water + Protoporphyrinogen IX  (cytosol)
   Genes: Slackia_equolifaciens_DSM_24851__.RAST.CDS.936
2. Ferrochelatase, Cytosol
   Fe2+ + Protoporphyrin -> 2 proton + Protoheme  (cytosol)
   Genes: Slackia_equolifaciens_DSM_24851__.RAST.CDS.1911
Subsystem: Heme synthesis

1. NG,NG-Dimethyl-L-arginine dimethylamidohydrolase, EC 3.5.3.18
   NG,NG-Dimethyl-L-arginine + Water <-> L-citrulline + Dimethylamine  (cytosol)
   Genes: Slackia_equolifaciens_DSM_24851__.RAST.CDS.181 or Slackia_equolifaciens_DSM_24851__.RAST.CDS.34 or Slackia_equolifaciens_DSM_24851__.RAST.CDS.64
2. NADPH protein-disulfide oxidoreductase
   Nicotinamide adenine dinucleotide phosphate + Protein dithiol <-> proton + Nicotinamide adenine dinucleotide phosphate - reduced + Protein disulfide  (cytosol)
   Genes: Slackia_equolifaciens_DSM_24851__.RAST.CDS.1785
Subsystem: Others

1. D-Fructose 1-Phosphate D-Glyceraldehyde-3-Phosphate-Lyase, EC 4.1.2.13
   D-Fructose 1-phosphate <-> Dihydroxyacetone phosphate + D-Glyceraldehyde  (cytosol)
   Genes: Slackia_equolifaciens_DSM_24851__.RAST.CDS.1997
Subsystem: Fructose and mannose metabolism

1. Glucose-1-Phosphate Thymidylyltransferase, EC 2.7.7.24
   dTTP + D-Glucose 1-phosphate + proton -> dTDP-glucose(2-) + Diphosphate  (cytosol)
   Genes: Slackia_equolifaciens_DSM_24851__.RAST.CDS.2060
2. DTDPglucose 4, 6-Dehydratase, EC 4.2.1.46
   dTDP-glucose(2-) -> dTDP-4-dehydro-6-deoxy-alpha-D-glucose(2-) + Water  (cytosol)
   Genes: Slackia_equolifaciens_DSM_24851__.RAST.CDS.2061 or Slackia_equolifaciens_DSM_24851__.RAST.CDS.2064 or Slackia_equolifaciens_DSM_24851__.RAST.CDS.2074
Subsystem: Nucleotide sugar metabolism

1. UTP-Glucose-1-Phosphate Uridylyltransferase, EC 2.7.7.9
   D-Glucose 1-phosphate + proton + UTP <-> Diphosphate + UDPglucose  (cytosol)
   Genes: Slackia_equolifaciens_DSM_24851__.RAST.CDS.81
2. UDPglucose 4-Epimerase, EC 5.1.3.2
   UDPglucose <-> UDP-D-galactose(2-)  (cytosol)
   Genes: Slackia_equolifaciens_DSM_24851__.RAST.CDS.1767
Subsystem: Galactose metabolism

1. Glutamyl-tRNA synthetase, EC 6.1.1.17
   ATP + L-glutamate + tRNA (Glu) -> AMP + L-Glutamyl-tRNA(Glu) + Diphosphate  (cytosol)
   Genes: Slackia_equolifaciens_DSM_24851__.RAST.CDS.722
Subsystem: tRNA Charging

1. GTP Cyclohydrolase I, EC 3.5.4.16
   GTP + Water -> 7,8-dihydroneopterin 3-triphosphate(4-) + Formate + proton  (cytosol)
   Genes: Slackia_equolifaciens_DSM_24851__.RAST.CDS.1896
Subsystem: Tetrahydrobiopterin metabolism

1. Carboxylic Acid Dissociation, EC 4.2.1.1
   Carbon dioxide + Water <-> proton + Bicarbonate  (cytosol)
   Genes: Slackia_equolifaciens_DSM_24851__.RAST.CDS.1975
Subsystem: Miscellaneous

1. isochorismatase, EC 3.3.2.1
   Water + Isochorismate -> 2,3-Dihydro-2,3-dihydroxybenzoate + Pyruvate  (cytosol)
   Genes: Slackia_equolifaciens_DSM_24851__.RAST.CDS.2332
Subsystem: Biosynthesis of siderophore group nonribosomal peptides

1. Isopentenyl-Diphosphate D-Isomerase, EC 5.3.3.2
   Isopentenyl diphosphate <-> Dimethylallyl diphosphate  (cytosol)
   Genes: Slackia_equolifaciens_DSM_24851__.RAST.CDS.2011
Subsystem: Squalene and cholesterol synthesis

1. Inorganic Diphosphatase, EC 3.6.1.1
   Water + Diphosphate -> proton + 2 hydrogenphosphate  (cytosol)
   Genes: Slackia_equolifaciens_DSM_24851__.RAST.CDS.1333
Subsystem: Oxidative phosphorylation

1. dTDP-4-dehydrorhamnose reductase, reversible, EC 1.1.1.133
   dTDP-4-dehydro-6-deoxy-L-mannose(2-) + proton + Nicotinamide adenine dinucleotide phosphate - reduced <-> dTDP-L-rhamnose + Nicotinamide adenine dinucleotide phosphate  (cytosol)
   Genes: Slackia_equolifaciens_DSM_24851__.RAST.CDS.1011
Subsystem: Lipopolysaccharide biosynthesis

1. hydrogen peroxide reductase (thioredoxin), EC 1.11.1.7
   Hydrogen peroxide + Reduced thioredoxin -> 2 Water + Oxidized thioredoxin  (cytosol)
   Genes: Slackia_equolifaciens_DSM_24851__.RAST.CDS.511
Subsystem: ROS detoxification

1. Thioredoxin reductase (EC 1.8.1.9)
   proton + Nicotinamide adenine dinucleotide phosphate - reduced + Oxidized thioredoxin <-> Nicotinamide adenine dinucleotide phosphate + Reduced thioredoxin  (cytosol)
   Genes: Slackia_equolifaciens_DSM_24851__.RAST.CDS.510
Subsystem: Sulfur metabolism